Pathway: Lipopolysaccharide biosynthesis - Serratia odorifera
KEGG pathway sof00540
Organism: Serratia odorifera (Prokaryotes > Bacteria > Enterobacteria > Serratia)
Genes are placed on KEGG's reference pathway by orthology. The organism may not use every step.
Class: Metabolism > Glycan biosynthesis and metabolism

Lipopolysaccharide (LPS) is the major component of the outer membrane of Gram-negative bacteria consisting of three domains: a hydrophobic anchor called lipid A, a non-repeating core oligosaccharide (OS) and a repetitive glycan polymer called O-antigen or O-polysaccharide (O-PS). The enzymes for the biosynthesis of lipid A are well conserved among Gram-negative bacterial species. The core OS connecting lipid A with O-antigen is divided into inner and outer parts. Five core types, K-12 and R1-R4, are identified in Escherichia coli, with the common inner part composed of Kdo (ketodeoxyoctulosonic acid) and Hep (heptose) residues and the outer part made of various sugar residues. O-antigen is the most variable part used for serotyping of pathogenic Escherichia coli, where about 170 types are known. All three domains are involved in toxicity, pathogenicity, antimicrobial resistance and other activities.

KDO2-lipid A biosynthesis, Raetz pathway, LpxL-LpxM type (module M00060, complete in this genome)
(1) UDP-N-acetyl-alpha-D-glucosamine => UDP-3-O-(3-hydroxytetradecanoyl)-N-acetylglucosamine. (3R)-3-Hydroxytetradecanoyl-[acyl-carrier protein] + UDP-N-acetyl-alpha-D-glucosamine <=> Acyl-carrier protein + UDP-3-O-(3-hydroxytetradecanoyl)-N-acetylglucosamine (R04567, EC 2.3.1.129). Catalysed by UDP-N-acetylglucosamine acyltransferase: lpxA (NCTC11214_02864).
(2) UDP-3-O-(3-hydroxytetradecanoyl)-N-acetylglucosamine => UDP-3-O-(3-hydroxytetradecanoyl)-D-glucosamine. UDP-3-O-(3-hydroxytetradecanoyl)-N-acetylglucosamine + H2O <=> UDP-3-O-(3-hydroxytetradecanoyl)-D-glucosamine + Acetate (R04587, EC 3.5.1.108). Catalysed by UDP-3-O-[3-hydroxymyristoyl] N-acetylglucosamine deacetylase: lpxC (NCTC11214_00756).
(3) UDP-3-O-(3-hydroxytetradecanoyl)-D-glucosamine => UDP-2,3-bis(3-hydroxytetradecanoyl)glucosamine. UDP-3-O-(3-hydroxytetradecanoyl)-D-glucosamine + (3R)-3-Hydroxytetradecanoyl-[acyl-carrier protein] <=> UDP-2,3-bis(3-hydroxytetradecanoyl)glucosamine + Acyl-carrier protein (R04550, EC 2.3.1.191). Catalysed by UDP-3-O-[3-hydroxymyristoyl] glucosamine N-acyltransferase: lpxD (NCTC11214_02862).
(4) UDP-2,3-bis(3-hydroxytetradecanoyl)glucosamine => Lipid X. UDP-2,3-bis(3-hydroxytetradecanoyl)glucosamine + H2O <=> UMP + Lipid X (R04549, EC 3.6.1.54). Catalysed by UDP-2,3-diacylglucosamine hydrolase: lpxH (NCTC11214_00325).
(5) UDP-2,3-bis(3-hydroxytetradecanoyl)glucosamine + Lipid X => Lipid A disaccharide. UDP-2,3-bis(3-hydroxytetradecanoyl)glucosamine + Lipid X <=> UDP + Lipid A disaccharide (R04606, EC 2.4.1.182). Catalysed by lipid-A-disaccharide synthase: lpxB_2 (NCTC11214_02866).
(6) Lipid A disaccharide => 2,3,2'3'-Tetrakis(3-hydroxytetradecanoyl)-D-glucosaminyl-1,6-beta-D-glucosamine 1,4'-bisphosphate. ATP + Lipid A disaccharide <=> ADP + 2,3,2'3'-Tetrakis(3-hydroxytetradecanoyl)-D-glucosaminyl-1,6-beta-D-glucosamine 1,4'-bisphosphate (R04657, EC 2.7.1.130). Catalysed by tetraacyldisaccharide 4'-kinase: lpxK (NCTC11214_05112).
(7) 2,3,2'3'-Tetrakis(3-hydroxytetradecanoyl)-D-glucosaminyl-1,6-beta-D-glucosamine 1,4'-bisphosphate => 3-Deoxy-D-manno-octulosonyl-lipid IV(A). 2,3,2'3'-Tetrakis(3-hydroxytetradecanoyl)-D-glucosaminyl-1,6-beta-D-glucosamine 1,4'-bisphosphate + CMP-3-deoxy-D-manno-octulosonate <=> 3-Deoxy-D-manno-octulosonyl-lipid IV(A) + CMP (R04658, EC 2.4.99.12). Catalysed by 3-deoxy-D-manno-octulosonic-acid transferase: waaA (NCTC11214_01625).
(8) 3-Deoxy-D-manno-octulosonyl-lipid IV(A) => KDO2-lipid IVA. 3-Deoxy-D-manno-octulosonyl-lipid IV(A) + CMP-3-deoxy-D-manno-octulosonate <=> KDO2-lipid IVA + CMP (R05074, EC 2.4.99.13). Catalysed by 3-deoxy-D-manno-octulosonic-acid transferase: waaA.
(9) KDO2-lipid IVA => Lauroyl-KDO2-lipid IV(A). Dodecanoyl-[acyl-carrier protein] + KDO2-lipid IVA <=> Lauroyl-KDO2-lipid IV(A) + Acyl-carrier protein (R05146, EC 2.3.1.241). Catalysed by Kdo2-lipid IVA lauroyltransferase/acyltransferase: htrB_1 (NCTC11214_02249), htrB_3 (NCTC11214_04939).
(10) Lauroyl-KDO2-lipid IV(A) => KDO2-lipid A. Tetradecanoyl-[acp] + Lauroyl-KDO2-lipid IV(A) <=> KDO2-lipid A + Acyl-carrier protein (R05075, EC 2.3.1.243). Catalysed by lauroyl-Kdo2-lipid IVA myristoyltransferase: msbB (NCTC11214_04095).

Further reactions
* 1-Dephospho-KDO2-lipid A => 1-PEtN-KDO2-lipid A. Phosphatidylethanolamine + 1-Dephospho-KDO2-lipid A <=> Diacylglycerol + 1-PEtN-KDO2-lipid A (R12202, EC 2.7.8.43). Catalysed by lipid A ethanolaminephosphotransferase: eptA (NCTC11214_04616).
* Undecaprenyl phosphate alpha-L-Ara4N + 2,3,2'3'-Tetrakis(3-hydroxytetradecanoyl)-D-glucosaminyl-1,6-beta-D-glucosamine 1,4'-bisphosphate => Lipid IIA. Undecaprenyl phosphate alpha-L-Ara4N + 2,3,2'3'-Tetrakis(3-hydroxytetradecanoyl)-D-glucosaminyl-1,6-beta-D-glucosamine 1,4'-bisphosphate <=> Lipid IIA + di-trans,poly-cis-Undecaprenyl phosphate (R09773, EC 2.4.2.43). Catalysed by 4-amino-4-deoxy-L-arabinose transferase: arnT_1 (NCTC11214_04676), arnT_2 (NCTC11214_04677).
* Lipid IIA => Lipid IIB. Palmitoylphosphatidylcholine + Lipid IIA <=> 2-Acyl-sn-glycero-3-phosphocholine + Lipid IIB (R12206, EC 2.3.1.251). Catalysed by lipid IVA palmitoyltransferase: pagP (NCTC11214_00489).
* 2,3,2'3'-Tetrakis(3-hydroxytetradecanoyl)-D-glucosaminyl-1,6-beta-D-glucosamine 1,4'-bisphosphate => Lipid IVB. Palmitoylphosphatidylcholine + 2,3,2'3'-Tetrakis(3-hydroxytetradecanoyl)-D-glucosaminyl-1,6-beta-D-glucosamine 1,4'-bisphosphate <=> 2-Acyl-sn-glycero-3-phosphocholine + Lipid IVB (R12187, EC 2.3.1.251). Catalysed by lipid IVA palmitoyltransferase: pagP.
* Undecaprenyl phosphate alpha-L-Ara4N + Lipid IVB => Lipid IIB. Undecaprenyl phosphate alpha-L-Ara4N + Lipid IVB <=> Lipid IIB + di-trans,poly-cis-Undecaprenyl phosphate (R12207, EC 2.4.2.43). Catalysed by 4-amino-4-deoxy-L-arabinose transferase: arnT_1, arnT_2.
* Deacyl-lipid IVA => Deacyl-lipid IVB. Palmitoylphosphatidylcholine + Deacyl-lipid IVA <=> 2-Acyl-sn-glycero-3-phosphocholine + Deacyl-lipid IVB (R12200, EC 2.3.1.251). Catalysed by lipid IVA palmitoyltransferase: pagP.
* KDO2-lipid IVA => (9Z)-Hexadec-9-enoyl-KDO2-lipid IV(A). Hexadecenoyl-[acyl-carrier protein] + KDO2-lipid IVA <=> (9Z)-Hexadec-9-enoyl-KDO2-lipid IV(A) + Acyl-carrier protein (R10906, EC 2.3.1.242). Catalysed by KDO2-lipid IV(A) palmitoleoyltransferase: htrB_2 (NCTC11214_02250).
* (9Z)-Hexadec-9-enoyl-KDO2-lipid IV(A) => Palmitoleoyl-myristoyl-KDO2-lipid A. Tetradecanoyl-[acp] + (9Z)-Hexadec-9-enoyl-KDO2-lipid IV(A) <=> Palmitoleoyl-myristoyl-KDO2-lipid A + Acyl-carrier protein (R12197, EC 2.3.1.243). Catalysed by lauroyl-Kdo2-lipid IVA myristoyltransferase: msbB.
* Undecaprenyl phosphate alpha-L-Ara4N + KDO2-lipid A => alpha-Kdo-(2->4)-alpha-Kdo-(2->6)-[4-P-L-Ara4N]-lipid A. KDO2-lipid A + Undecaprenyl phosphate alpha-L-Ara4N <=> alpha-Kdo-(2->4)-alpha-Kdo-(2->6)-[4-P-L-Ara4N]-lipid A + di-trans,poly-cis-Undecaprenyl phosphate (R09781, EC 2.4.2.43). Catalysed by 4-amino-4-deoxy-L-arabinose transferase: arnT_1, arnT_2.
* KDO2-lipid A => KDO2-lipid A 1-diphosphate. di-trans,poly-cis-Undecaprenyl diphosphate + KDO2-lipid A <=> di-trans,poly-cis-Undecaprenyl phosphate + KDO2-lipid A 1-diphosphate (R11186, EC 2.7.4.29). Catalysed by Kdo2-lipid A phosphotransferase: yeiU (NCTC11214_03478).
* KDO2-lipid A => PEtN-KDO2-lipid A. Phosphatidylethanolamine + KDO2-lipid A <=> 1,2-Diacyl-sn-glycerol + PEtN-KDO2-lipid A (R11204, EC 2.7.8.42). Catalysed by KDO II ethanolaminephosphotransferase: eptB (NCTC11214_01877).
* KDO2-lipid A => KDO2-lipid A 1-(2-aminoethyl diphosphate). Phosphatidylethanolamine + KDO2-lipid A <=> Diacylglycerol + KDO2-lipid A 1-(2-aminoethyl diphosphate) (R11555, EC 2.7.8.43). Catalysed by lipid A ethanolaminephosphotransferase: eptA.
* KDO2-lipid A 1-(2-aminoethyl diphosphate) => KDO2-lipid A 1,4'-bis(2-aminoethyl diphosphate). Phosphatidylethanolamine + KDO2-lipid A 1-(2-aminoethyl diphosphate) <=> Diacylglycerol + KDO2-lipid A 1,4'-bis(2-aminoethyl diphosphate) (R11557, EC 2.7.8.43). Catalysed by lipid A ethanolaminephosphotransferase: eptA.
* KDO2-lipid A => (S)-2-Hydroxymyristate-modified lipid A. KDO2-lipid A + 2-Oxoglutarate + Oxygen <=> (S)-2-Hydroxymyristate-modified lipid A + Succinate + CO2 (R12210, EC 1.14.11.-). Catalysed by beta-hydroxylase: NCTC11214_05031.
* KDO2-lipid A => C16-KDO2-lipid A. Palmitoylphosphatidylcholine + KDO2-lipid A <=> 2-Acyl-sn-glycero-3-phosphocholine + C16-KDO2-lipid A (R12211, EC 2.3.1.251). Catalysed by lipid IVA palmitoyltransferase: pagP.
* Octadecanoyl-[acyl-carrier protein] + H. pylori KDO2-lipid IVA <=> Stearoyl-KDO2-lipid IVA + Acyl-carrier protein (R12193, EC 2.3.1.-). Catalysed by Kdo2-lipid IVA lauroyltransferase/acyltransferase: htrB_1, htrB_3.
* 3-Deoxy-D-manno-octulosonyl-lipid IV(A) + CMP-3-deoxy-D-manno-octulosonate <=> Di[3-deoxy-D-manno-octulosonyl]-lipid IV(A) + CMP (R06285, EC 2.4.99.13). Catalysed by 3-deoxy-D-manno-octulosonic-acid transferase: waaA.

Other genes on the map
* rfaC (NCTC11214_01615): Lipopolysaccharide heptosyltransferase 1 [K02841; EC 2.4.99.23]
* rfaF_1 (NCTC11214_01614): ADP-heptose--LPS heptosyltransferase 2 [K02843; EC 2.4.99.24]
* rfaQ_1 (NCTC11214_01621): Lipopolysaccharide core heptosyltransferase rfaQ [K02849; EC 2.4.99.25]
* hyaD_2 (NCTC11214_03977): Hyaluronan synthase [K19354; EC 2.4.1.-]
* rfaG (NCTC11214_01622): Lipopolysaccharide core biosynthesis protein rfaG [K02844; EC 2.4.1.-]

Modules complete in this genome
* KDO2-lipid A biosynthesis, Raetz pathway, LpxL-LpxM type (M00060)
